A KEGG organism pathway
Organism: Pseudomonas poae (Prokaryotes > Bacteria > other Gammaproteobacteria > Pseudomonas)
Derived from the reference map by orthology, which does not show that the pathway is active here.

[Interactions and regulation (reference wiring, genes placed by orthology)]
- H045_15500 [oprD] activates beta-Lactam antibiotics.
- beta-Lactam antibiotics inhibits H045_22910 [mrcA], H045_05940 [mrdA]/H045_17510 [mrdA], H045_01435 [ftsI] and the complex of H045_03670 [acrB]/H045_10120 [acrB]/H045_11785 [acrB] + H045_03675 [acrA]/H045_10115 [acrA]/H045_11790 [acrA] + H045_11405 [tolC] group (H045_11405 [tolC], H045_23305 [tolC], H045_01580 [oprM], H045_03665 [oprM], H045_09970 [oprM], H045_10960 [oprM], H045_11510 [oprM], H045_11795 [oprM], H045_11935 [oprM]).
- beta-Lactam antibiotics indirectly activates H045_15800 [ampG].
- H045_15800 [ampG] indirectly activates H045_04325 [nagZ].
- ampC inhibits beta-Lactam antibiotics.

[Genes]
- H045_15500: outer membrane porin OprD [K18093; EC 3.4.21.-]
- H045_15800: beta-lactamase induction signal transducer AmpG [K08218]
- H045_04325: beta-hexosaminidase [K01207; EC 3.2.1.52]
- ampC (H045_09530): beta-lactamase/D-alanine carboxypeptidase [K01467; EC 3.5.2.6]
- H045_03675: acriflavine resistance protein A [K03585]
- H045_10115: putative efflux system inner membrane protein [K03585]
- H045_11790: hypothetical protein [K03585]
- H045_03670: acriflavine resistance protein B [K18138]
- H045_10120: putative efflux system transmembrane protein [K18138]
- H045_11785: RND transporter, heavy metal efflux (HME) family, permease protein [K18138]
- H045_01580: putative fusaric acid resistance protein [K18139]
- H045_03665: outer membrane protein [K18139]
- H045_09970: putative outer membrane efflux protein [K18139]
- H045_10960: putative cation transport lipoprotein [K18139]
- H045_11510: hypothetical protein [K18139]
- H045_11795: putative lipoprotein [K18139]
- H045_11935: outer membrane efflux protein [K18139]
- H045_06705: putative two-component system sensor kinase [K18143; EC 2.7.13.3]
- H045_06710: putative two-component response regulator transcriptional regulatory protein [K18144]
- H045_11405: putative outer membrane lipoprotein [K12340]
- H045_23305: TolC family type I secretion outer membrane protein [K12340]
- H045_22910: penicillin-binding protein 1A [K05366; EC 2.4.99.28, 3.4.16.4]
- H045_05940: penicillin-binding protein [K05515; EC 3.4.16.4]
- H045_17510: putative penicillin-binding protein [K05515; EC 3.4.16.4]
- H045_01435: putative peptidoglycan glycosyltransferase cell division-like protein [K03587; EC 3.4.16.4]

This pathway is beta-Lactam resistance - Pseudomonas poae.
KEGG pathway ppz01501
Class: Human Diseases > Drug resistance: antimicrobial
